Pathway: C5-Branched dibasic acid metabolism - Mycolicibacterium fluoranthenivorans
KEGG pathway mflu00660
Organism: Mycolicibacterium fluoranthenivorans (Prokaryotes > Bacteria > Actinomycetota > Mycolicibacterium)
Derived from the reference map by orthology, which does not show that the pathway is active here.
Only part of this genome's gene assignments is listed here.
Class: Metabolism > Carbohydrate metabolism

Reactions:
- (R)-2-Methylmalate <=> 2-Methylmaleate. (R)-2-Methylmalate <=> 2-Methylmaleate + H2O (R03896, EC 4.2.1.35). Catalysed by 3-isopropylmalate/(R)-2-methylmalate dehydratase large subunit: leuC (HZU40_15490); 3-isopropylmalate/(R)-2-methylmalate dehydratase small subunit: leuD (HZU40_15495).
- 2-Methylmaleate <=> D-erythro-3-Methylmalate. 2-Methylmaleate + H2O <=> D-erythro-3-Methylmalate (R03898, EC 4.2.1.35). Catalysed by 3-isopropylmalate/(R)-2-methylmalate dehydratase large subunit: leuC; 3-isopropylmalate/(R)-2-methylmalate dehydratase small subunit: leuD.
- Pyruvate => (S)-2-Acetolactate. (S)-2-Acetolactate + CO2 <=> 2 Pyruvate (R00226, EC 2.2.1.6). Catalysed by acetolactate synthase I/III small subunit: ilvN (HZU40_15385).
- (S)-2-Acetolactate => (R)-Acetoin. (S)-2-Acetolactate <=> (R)-Acetoin + CO2 (R02948, EC 4.1.1.5). Catalysed by acetolactate decarboxylase: budA (HZU40_18100).
- Itaconate <=> Itaconyl-CoA. ATP + Itaconate + CoA <=> ADP + Orthophosphate + Itaconyl-CoA (R02404, EC 6.2.1.5). Catalysed by succinyl-CoA synthetase alpha subunit: sucD (HZU40_30490); succinyl-CoA synthetase beta subunit: sucC (HZU40_30495).
